MapMan bin: Protein modification > protein folding
Species: Helianthus annuus
Database: MapMan bin assignment (PLAZA 5.0)
Identifier: 18.13
Parent bin: Protein modification
Child terms with annotated genes: Protein modification > protein folding > protein folding catalyst (Cyclophilin) (28); Protein modification > protein folding > protein folding catalyst (FKBP) (29); Protein modification > protein folding > nascent polypeptide chaperone (TF) (2); Protein modification > protein folding > peptidyl-prolyl isomerase (Parvulin) (5)

Protein modification > protein folding > protein folding catalyst (Cyclophilin) (28):
HanXRQChr01g0031101 HanXRQChr08g0229391 HanXRQChr08g0222331 HanXRQChr09g0248311 HanXRQChr11g0341781 HanXRQChr01g0027681 HanXRQChr17g0543911 HanXRQChr04g0094681 HanXRQChr10g0298981 HanXRQChr14g0438361 HanXRQChr17g0547881 HanXRQChr11g0353701 HanXRQChr15g0463241 HanXRQChr11g0341051 HanXRQChr10g0281901 HanXRQChr17g0554331 HanXRQChr11g0321981 HanXRQChr15g0472631 HanXRQChr04g0121701 HanXRQChr03g0093801 HanXRQChr05g0128921 HanXRQChr06g0175251 HanXRQChr16g0508751 HanXRQChr14g0430681 HanXRQChr04g0109151
HanXRQChr17g0557631 HanXRQChr17g0553731 HanXRQChr10g0289501

Protein modification > protein folding > protein folding catalyst (FKBP) (29):
HanXRQChr12g0386381 HanXRQChr10g0312861 HanXRQChr12g0380041 HanXRQChr10g0304331 HanXRQChr08g0232311 HanXRQChr10g0290801 HanXRQChr06g0164201 HanXRQChr08g0232691 HanXRQChr08g0232301 HanXRQChr15g0491901 HanXRQChr01g0017181 HanXRQChr15g0486171 HanXRQChr04g0108381 HanXRQChr11g0344551 HanXRQChr06g0185251 HanXRQChr14g0433821 HanXRQChr13g0423401 HanXRQChr15g0487331 HanXRQChr16g0520151 HanXRQChr01g0016601 HanXRQChr14g0433881 HanXRQChr08g0222821 HanXRQChr08g0227401 HanXRQChr04g0123541 HanXRQChr06g0176681
HanXRQChr16g0512681 HanXRQChr08g0232321 HanXRQChr02g0041131 HanXRQChr09g0258381

Protein modification > protein folding > nascent polypeptide chaperone (TF) (2):
HanXRQChr03g0076861 HanXRQChr13g0408251

Protein modification > protein folding > peptidyl-prolyl isomerase (Parvulin) (5):
- HanXRQChr04g0107301
- HanXRQChr11g0327321
- HanXRQChr13g0390131
- HanXRQChr14g0441311
- HanXRQChr15g0482841
